Organism: Macaca mulatta

Receptors in cell-cell communication lists:
- LOC695533: listed by ConnectomeDB2025; inferred from the human pair; PMID 16754721

Ligand: COL17A1